MapMan bin: Cellular respiration > oxidative phosphorylation > NADH dehydrogenase complex > non-core modules > beta subcomplex > component NDUFB8
Species: Cucumis sativus L.
Database: MapMan bin assignment (PLAZA 5.0)
Identifier: 2.4.1.4.2.6
Parent bin: Cellular respiration > oxidative phosphorylation > NADH dehydrogenase complex > non-core modules > beta subcomplex

Genes assigned to this bin (1):
- CsaV3_3G002850
